Organism: Lacrimispora algidixylanolytica. Proteins placed by automatic annotation (unreviewed entries).

Member: beta-ketoacyl-[acyl-carrier-protein] synthase III (EC 2.3.1.180); branched-chain beta-ketoacyl-[acyl-carrier-protein] synthase (EC 2.3.1.300). Genes: fabH (BET01_16785, A0A419T5R1)
  malonyl-[ACP] + acetyl-CoA + H(+) = 3-oxobutanoyl-[ACP] + CO2 + CoA [RHEA:12080]
  2-methylpropanoyl-CoA + malonyl-[ACP] + H(+) = 4-methyl-3-oxopentanoyl-[ACP] + CO2 + CoA [RHEA:42268]
  3-methylbutanoyl-CoA + malonyl-[ACP] + H(+) = 5-methyl-3-oxohexanoyl-[ACP] + CO2 + CoA [RHEA:42272]
  (2S)-2-methylbutanoyl-CoA + malonyl-[ACP] + H(+) = (4S)-4-methyl-3-oxohexanoyl-[ACP] + CO2 + CoA [RHEA:42276]
Member: 3-oxoacyl-[acyl-carrier-protein] reductase (EC 1.1.1.100). Genes: BET01_16765 (A0A419T660)
  a (3R)-hydroxyacyl-[ACP] + NADP(+) = a 3-oxoacyl-[ACP] + NADPH + H(+) [RHEA:17397]
Member: beta-ketoacyl-[acyl-carrier-protein] synthase I (EC 2.3.1.41); beta-ketoacyl-[acyl-carrier-protein] synthase II (EC 2.3.1.179). Genes: BET01_16760 (A0A419T5N3)
  a fatty acyl-[ACP] + malonyl-[ACP] + H(+) = a 3-oxoacyl-[ACP] + holo-[ACP] + CO2 [RHEA:22836]
  (9Z)-hexadecenoyl-[ACP] + malonyl-[ACP] + H(+) = 3-oxo-(11Z)-octadecenoyl-[ACP] + holo-[ACP] + CO2 [RHEA:55040]
Other members. Genes: acpP (BET01_09905, A0A419SU18), acpP (BET01_16780, A0A419T600), BET01_16755 (A0A419T634)

Pathway: fatty acid biosynthesis (lipid metabolism) in Lacrimispora algidixylanolytica.
